L-proline degradation into L-glutamate in Chryseobacterium pennae

Class: Amino-acid degradation. Proteins placed by automatic annotation (unreviewed entries).

Sub-pathway: L-glutamate from L-proline
Step 2 of 2: L-glutamate gamma-semialdehyde dehydrogenase (EC 1.2.1.88). Genes: pruA (DRF65_12930, A0A3D9C7R1)
  L-glutamate 5-semialdehyde + NAD(+) + H2O = L-glutamate + NADH + 2 H(+) [RHEA:30235]
